IMP biosynthesis via de novo pathway in Rhizoctonia solani AG-1 IB

Class: Purine metabolism. Proteins placed by automatic annotation (unreviewed entries).

Sub-pathway: IMP from 5-formamido-1-(5-phospho-D-ribosyl)imidazole-4-carboxamide
Step 1 of 1: IMP cyclohydrolase (EC 3.5.4.10); phosphoribosylaminoimidazolecarboxamide formyltransferase (EC 2.1.2.3). Genes: ATIC (RSOLAG1IB_04511, A0A0B7FUX1)
  IMP + H2O = 5-formamido-1-(5-phospho-D-ribosyl)imidazole-4-carboxamide [RHEA:18445]
  (6R)-10-formyltetrahydrofolate + 5-amino-1-(5-phospho-beta-D-ribosyl)imidazole-4-carboxamide = 5-formamido-1-(5-phospho-D-ribosyl)imidazole-4-carboxamide + (6S)-5,6,7,8-tetrahydrofolate [RHEA:22192]

Sub-pathway: N(1)-(5-phospho-D-ribosyl)glycinamide from 5-phospho-alpha-D-ribose 1-diphosphate
Step 1 of 2: amidophosphoribosyltransferase (EC 2.4.2.14). Genes: ADE4 (RSOLAG1IB_00171, A0A0B7F0T7)
  5-phospho-beta-D-ribosylamine + L-glutamate + diphosphate = 5-phospho-alpha-D-ribose 1-diphosphate + L-glutamine + H2O [RHEA:14905]

Sub-pathway: N(2)-formyl-N(1)-(5-phospho-D-ribosyl)glycinamide from N(1)-(5-phospho-D-ribosyl)glycinamide (10-formyl THF route)
Step 1 of 1: phosphoribosylglycinamide formyltransferase 1 (EC 2.1.2.2). Genes: RSOLAG1IB_04237 (M5BLG1)
  N(1)-(5-phospho-beta-D-ribosyl)glycinamide + (6R)-10-formyltetrahydrofolate = N(2)-formyl-N(1)-(5-phospho-beta-D-ribosyl)glycinamide + (6S)-5,6,7,8-tetrahydrofolate + H(+) [RHEA:15053]

Sub-pathway: 5-amino-1-(5-phospho-D-ribosyl)imidazole from N(2)-formyl-N(1)-(5-phospho-D-ribosyl)glycinamide
Step 1 of 2: phosphoribosylformylglycinamidine synthase (EC 6.3.5.3). Genes: RSOLAG1IB_03951 (A0A0B7FX08)
  N(2)-formyl-N(1)-(5-phospho-beta-D-ribosyl)glycinamide + L-glutamine + ATP + H2O = 2-formamido-N(1)-(5-O-phospho-beta-D-ribosyl)acetamidine + L-glutamate + ADP + phosphate + H(+) [RHEA:17129]
Step 2 of 2: phosphoribosylformylglycinamidine cyclo-ligase (EC 6.3.3.1); phosphoribosylamine--glycine ligase (EC 6.3.4.13). Genes: ade8 (RSOLAG1IB_06740, A0A0B7FCK0)
  2-formamido-N(1)-(5-O-phospho-beta-D-ribosyl)acetamidine + ATP = 5-amino-1-(5-phospho-beta-D-ribosyl)imidazole + ADP + phosphate + H(+) [RHEA:23032]
  5-phospho-beta-D-ribosylamine + glycine + ATP = N(1)-(5-phospho-beta-D-ribosyl)glycinamide + ADP + phosphate + H(+) [RHEA:17453]

Sub-pathway: 5-amino-1-(5-phospho-D-ribosyl)imidazole-4-carboxylate from 5-amino-1-(5-phospho-D-ribosyl)imidazole (carboxylase route)
Step 1 of 1: phosphoribosylaminoimidazole carboxylase (EC 4.1.1.21). Genes: ADE2 (RSOLAG1IB_03678, A0A0B7FPY9)
  5-amino-1-(5-phospho-D-ribosyl)imidazole-4-carboxylate + H(+) = 5-amino-1-(5-phospho-beta-D-ribosyl)imidazole + CO2 [RHEA:10792]

Sub-pathway: 5-amino-1-(5-phospho-D-ribosyl)imidazole-4-carboxamide from 5-amino-1-(5-phospho-D-ribosyl)imidazole-4-carboxylate
Step 2 of 2: adenylosuccinate lyase (EC 4.3.2.2). Genes: RSOLAG1IB_10078 (A0A0B7FUW9)
  N(6)-(1,2-dicarboxyethyl)-AMP = fumarate + AMP [RHEA:16853]
  (2S)-2-[5-amino-1-(5-phospho-beta-D-ribosyl)imidazole-4-carboxamido]succinate = 5-amino-1-(5-phospho-beta-D-ribosyl)imidazole-4-carboxamide + fumarate [RHEA:23920]

Not placed at a step:
Other members. Genes: RSOLAG1IB_02956 (A0A0B7FJQ5)
